A0A3B0J1M6
Organism: Rattus norvegicus (translated from human by orthology)
Evidence: text mining, prediction, high-throughput screens or automatic expansion of pathway diagrams; not curated as such by hand
Identifier: A0A3B0J1M6

Text-mined or predicted regulation:
1. Transcription factors without a cited paper, each regulates transcription of A0A3B0J1M6: Egr1, Fos, Tfap2c, Zfp263 [PAZAR, DoRothEA confidence D]; Mitf [HOCOMOCO, PAZAR, DoRothEA confidence C]